Pathway: Pantothenate and CoA biosynthesis - Actinomyces capricornis
KEGG pathway acap00770
Organism: Actinomyces capricornis (Prokaryotes > Bacteria > Actinomycetota > Actinomyces)
The steps and any description are KEGG's general ones. This genome's genes are matched to them by orthology.
Class: Metabolism > Metabolism of cofactors and vitamins

## Coenzyme A biosynthesis, pantothenate => CoA (module M00120, complete in this genome)
(1) Pantothenate => D-4'-Phosphopantothenate. ATP + Pantothenate <=> ADP + D-4'-Phosphopantothenate (R03018, EC 2.7.1.33). Catalysed by type I pantothenate kinase: coaA (MANAM107_17040).
(2) D-4'-Phosphopantothenate => (R)-4'-Phosphopantothenoyl-L-cysteine. CTP + D-4'-Phosphopantothenate + L-Cysteine <=> CMP + Diphosphate + (R)-4'-Phosphopantothenoyl-L-cysteine (R04231, EC 6.3.2.5). Catalysed by phosphopantothenoylcysteine decarboxylase / phosphopantothenate---cysteine ligase: MANAM107_24000.
(3) (R)-4'-Phosphopantothenoyl-L-cysteine => Pantetheine 4'-phosphate. (R)-4'-Phosphopantothenoyl-L-cysteine <=> Pantetheine 4'-phosphate + CO2 (R03269, EC 4.1.1.36). Catalysed by phosphopantothenoylcysteine decarboxylase / phosphopantothenate---cysteine ligase: MANAM107_24000.
(4) Pantetheine 4'-phosphate <=> Dephospho-CoA. ATP + Pantetheine 4'-phosphate <=> Diphosphate + Dephospho-CoA (R03035, EC 2.7.7.3). Catalysed by pantetheine-phosphate adenylyltransferase: MANAM107_20590.
(5) Dephospho-CoA => CoA. ATP + Dephospho-CoA <=> ADP + CoA (R00130, EC 2.7.1.24). Catalysed by dephospho-CoA kinase: coaE (MANAM107_22990).

## Pantothenate biosynthesis, valine/L-aspartate => pantothenate (module M00119, partly present)
(1) L-Valine <=> 3-Methyl-2-oxobutanoic acid. L-Valine + 2-Oxoglutarate <=> 3-Methyl-2-oxobutanoic acid + L-Glutamate (R01214, EC 2.6.1.42). Catalysed by branched-chain amino acid aminotransferase: MANAM107_19120.
(2) 3-Methyl-2-oxobutanoic acid => 2-Dehydropantoate. 5,10-Methylenetetrahydrofolate + 3-Methyl-2-oxobutanoic acid + H2O <=> Tetrahydrofolate + 2-Dehydropantoate (R01226, EC 2.1.2.11). Catalysed by 3-methyl-2-oxobutanoate hydroxymethyltransferase: panB (MANAM107_24520).
(3) 2-Dehydropantoate <=> (R)-Pantoate. Reaction R02472. No gene is listed for this step.
(4) New starting compound: L-Aspartate => beta-Alanine. L-Aspartate <=> beta-Alanine + CO2 (R00489, EC 4.1.1.11). Catalysed by aspartate 1-decarboxylase: panD (MANAM107_15740).
(5) (R)-Pantoate + beta-Alanine => Pantothenate. ATP + (R)-Pantoate + beta-Alanine <=> AMP + Diphosphate + Pantothenate (R02473, EC 6.3.2.1). Catalysed by pantoate--beta-alanine ligase: panC (MANAM107_15730).

## Further reactions
- CoA + Apo-[acyl-carrier protein] => Acyl-carrier protein + Adenosine 3',5'-bisphosphate. CoA + Apo-[acyl-carrier protein] <=> Adenosine 3',5'-bisphosphate + Acyl-carrier protein (R01625, EC 2.7.8.7). Catalysed by holo-[acyl-carrier protein] synthase: acpS_1 (MANAM107_17060), acpS_2 (MANAM107_24200).
- Pyruvate => (S)-2-Acetolactate. (S)-2-Acetolactate + CO2 <=> 2 Pyruvate (R00226, EC 2.2.1.6). Catalysed by acetolactate synthase I/II/III large subunit: MANAM107_19060; acetolactate synthase I/III small subunit: ilvN (MANAM107_19070).
- (S)-2-Acetolactate => (R)-2,3-Dihydroxy-3-methylbutanoate. (R)-2,3-Dihydroxy-3-methylbutanoate + NADP+ <=> (S)-2-Acetolactate + NADPH + H+ (R04439, EC 1.1.1.86). Catalysed by ketol-acid reductoisomerase: ilvC (MANAM107_19080).
- (R)-2,3-Dihydroxy-3-methylbutanoate => 3-Methyl-2-oxobutanoic acid. (R)-2,3-Dihydroxy-3-methylbutanoate <=> 3-Methyl-2-oxobutanoic acid + H2O (R04441, EC 4.2.1.9). Catalysed by dihydroxy-acid dehydratase: ilvD (MANAM107_07320).
- Pantetheine => Pantetheine 4'-phosphate. ATP + Pantetheine <=> ADP + Pantetheine 4'-phosphate (R02971, EC 2.7.1.33). Catalysed by type I pantothenate kinase: coaA.
- N-((R)-Pantothenoyl)-L-cysteine => (R)-4'-Phosphopantothenoyl-L-cysteine. ATP + N-((R)-Pantothenoyl)-L-cysteine <=> ADP + (R)-4'-Phosphopantothenoyl-L-cysteine (R04391, EC 2.7.1.33). Catalysed by type I pantothenate kinase: coaA.

## Compounds on the reference map, across all species
CoA; Pyruvate; L-Aspartate; Adenosine 3',5'-bisphosphate; L-Cysteine; beta-Alanine; Uracil; 3-Methyl-2-oxobutanoic acid; L-Valine; Acyl-carrier protein; 5,6-Dihydrouracil; (R)-Pantoate; Spermine; Pantetheine; Pantothenate; Dephospho-CoA; 2-Dehydropantoate; (R)-4-Dehydropantoate; (R)-3,3-Dimethylmalate; Pantetheine 4'-phosphate; 3-Ureidopropionate; D-4'-Phosphopantothenate; Apo-[acyl-carrier protein]; N-((R)-Pantothenoyl)-L-cysteine; (R)-2,3-Dihydroxy-3-methylbutanoate; (R)-4'-Phosphopantothenoyl-L-cysteine; 3-Aminopropanal; Pantothenol; (S)-2-Acetolactate; (R)-4-Phosphopantoate

## Modules complete in this genome
- Valine/isoleucine biosynthesis, pyruvate => valine / 2-oxobutanoate => isoleucine (M00019)
- Coenzyme A biosynthesis, pantothenate => CoA (M00120)

## Related pathways
- Glycolysis / Gluconeogenesis; Pyrimidine metabolism; Alanine, aspartate and glutamate metabolism; Cysteine and methionine metabolism; Arginine and proline metabolism; beta-Alanine metabolism; Propanoate metabolism
